L-histidine biosynthesis in Piscinibacter aquaticus

Class: Amino-acid biosynthesis. Proteins placed by automatic annotation (unreviewed entries).

Sub-pathway: L-histidine from 5-phospho-alpha-D-ribose 1-diphosphate
Step 2 of 9: phosphoribosyl-ATP diphosphatase (EC 3.6.1.31). Genes: hisE (FSC37_01355, A0A5C6U6A5)
  1-(5-phospho-beta-D-ribosyl)-ATP + H2O = 1-(5-phospho-beta-D-ribosyl)-5'-AMP + diphosphate + H(+) [RHEA:22828]
Step 5 of 9: imidazole glycerol-phosphate synthase (EC 4.3.2.10). Genes: hisF (FSC37_16805, A0A5C6U1U7)
  5-[(5-phospho-1-deoxy-D-ribulos-1-ylimino)methylamino]-1-(5-phospho-beta-D-ribosyl)imidazole-4-carboxamide + L-glutamine = D-erythro-1-(imidazol-4-yl)glycerol 3-phosphate + 5-amino-1-(5-phospho-beta-D-ribosyl)imidazole-4-carboxamide + L-glutamate + H(+) [RHEA:24793]
Step 5 of 9: imidazole glycerol-phosphate synthase (EC 4.3.2.10); glutaminase (EC 3.5.1.2). Genes: hisH (FSC37_03265, A0A5C6TYQ5)
  5-[(5-phospho-1-deoxy-D-ribulos-1-ylimino)methylamino]-1-(5-phospho-beta-D-ribosyl)imidazole-4-carboxamide + L-glutamine = D-erythro-1-(imidazol-4-yl)glycerol 3-phosphate + 5-amino-1-(5-phospho-beta-D-ribosyl)imidazole-4-carboxamide + L-glutamate + H(+) [RHEA:24793]
  L-glutamine + H2O = L-glutamate + NH4(+) [RHEA:15889]
Step 7 of 9: histidinol-phosphate transaminase (EC 2.6.1.9). Genes: hisC (FSC37_16825, A0A5C6U537)
  L-histidinol phosphate + 2-oxoglutarate = 3-(imidazol-4-yl)-2-oxopropyl phosphate + L-glutamate [RHEA:23744]
Step 9 of 9: histidinol dehydrogenase (EC 1.1.1.23). Genes: hisD (FSC37_16830, A0A5C6U4Y3)
  L-histidinol + 2 NAD(+) + H2O = L-histidine + 2 NADH + 3 H(+) [RHEA:20641]
